Phytohormone action > signalling peptides > CRP (cysteine-rich-peptide) category
Aegilops tauschii, MapMan bin assignment (PLAZA 5.0)

Identifier: 11.10.2
Parent bin: Phytohormone action > signalling peptides
Child terms with annotated genes: Phytohormone action > signalling peptides > CRP (cysteine-rich-peptide) category > GASA/GAST-peptide activity (10); Phytohormone action > signalling peptides > CRP (cysteine-rich-peptide) category > STIG1-peptide activity (5); Phytohormone action > signalling peptides > CRP (cysteine-rich-peptide) category > EPF/EPFL-peptide activity (13); Phytohormone action > signalling peptides > CRP (cysteine-rich-peptide) category > RALF/RALFL-peptide activity (35); Phytohormone action > signalling peptides > CRP (cysteine-rich-peptide) category > EC1-peptide activity (3)

Phytohormone action > signalling peptides > CRP (cysteine-rich-peptide) category > GASA/GAST-peptide activity (10):
AET7Gv21345800, AET4Gv20161800, AET7Gv20522700, AET1Gv20917700, AET5Gv20922200, AET1Gv20651100, AET2Gv20742800, AET5Gv20548000, AET2Gv20382600, AET6Gv20999700

Phytohormone action > signalling peptides > CRP (cysteine-rich-peptide) category > STIG1-peptide activity (5):
AET1Gv20764800, AET3Gv20389100, AET6Gv20703700, AET6Gv20868000, AET6Gv20868600

Phytohormone action > signalling peptides > CRP (cysteine-rich-peptide) category > EPF/EPFL-peptide activity (13):
- AET1Gv20714200
- AET2Gv20576000
- AET2Gv20730700
- AET2Gv21163400
- AET3Gv20233000
- AET3Gv20782100
- AET4Gv20032500
- AET4Gv20119600
- AET4Gv20677800
- AET6Gv20783500
- AET7Gv20158600
- AET7Gv20431800
- AET7Gv20628200

Phytohormone action > signalling peptides > CRP (cysteine-rich-peptide) category > RALF/RALFL-peptide activity (35):
- AET5Gv20226900
- AET5Gv20920100
- AET3Gv20291600
- AET2Gv21117900
- AET2Gv21021100
- AET2Gv21235300
- AET3Gv21146700
- AET7Gv20845800
- AET1Gv20273900
- AET4Gv20001600
- AET2Gv20572200
- AET3Gv20301800
- AET3Gv21000800
- AET3Gv21175600
- AET1Gv20854300
- AET5Gv20269700
- AET1Gv20563300
- AET4Gv20454000
- AET4Gv20440200
- AET1Gv20860400
- AET3Gv20314500
- AET2Gv20226200
- AET3Gv21146000
- AET5Gv20760900
- AET4Gv20807700
- AET3Gv21144500
- AET3Gv20160400
- AET1Gv20095000
- AET4Gv20007100
- AET4Gv20517800
- AET7Gv20117500
- AET3Gv20400900
- AET2Gv21006700
- AET2Gv20442600
- AET3Gv20394100

Phytohormone action > signalling peptides > CRP (cysteine-rich-peptide) category > EC1-peptide activity (3):
- AET7Gv21088000
- AET4Gv20235700
- AET7Gv21087900
